UMP biosynthesis via salvage pathway in Didymodactylos carnosus

Class: Pyrimidine metabolism. Proteins placed by automatic annotation (unreviewed entries).

Sub-pathway: UMP from uridine
Step 1 of 1: uridine/cytidine kinase (EC 2.7.1.48). Genes: GPM918_LOCUS10086 (A0A814BNZ6)
  uridine + ATP = UMP + ADP + H(+) [RHEA:16825]
  cytidine + ATP = CMP + ADP + H(+) [RHEA:24674]
Step 1 of 1: uridine/cytidine kinase (EC 2.7.1.48). Genes: GPM918_LOCUS624 (A0A813P2V1), GPM918_LOCUS18497 (A0A814NS74), GPM918_LOCUS32944 (A0A815KCF2)
  cytidine + ATP = CMP + ADP + H(+) [RHEA:24674]
  uridine + ATP = UMP + ADP + H(+) [RHEA:16825]
